A KEGG organism pathway
Organism: Shewanella mesophila (Prokaryotes > Bacteria > other Gammaproteobacteria > Shewanella)
The steps and any description are KEGG's general ones. This genome's genes are matched to them by orthology.
Only part of this genome's gene assignments is listed here.

Reactions:
- 5-Fluoromuconolactone => 2-Maleylacetate. 5-Fluoromuconolactone + H2O <=> 2-Maleylacetate + Hydrofluoric acid (R08120, EC 3.1.1.45). Catalysed by carboxymethylenebutenolidase: K0I73_04305, K0I73_15155.
- 4-Fluoromuconolactone => 2-Maleylacetate. 4-Fluoromuconolactone + H2O <=> 2-Maleylacetate + Hydrofluoric acid (R08121, EC 3.1.1.45). Catalysed by carboxymethylenebutenolidase: K0I73_04305, K0I73_15155.

This pathway is Fluorobenzoate degradation - Shewanella mesophila.
KEGG pathway smes00364
Class: Metabolism > Xenobiotics biodegradation and metabolism
